Organism: Chenopodium quinoa
Source: MapMan bin assignment (MapMan store resource 546)

Genes assigned to this bin (2):
- aur62012872-ra
- aur62017640-ra

MapMan bin: Cellular respiration > tricarboxylic acid cycle > succinate dehydrogenase complex > components > membrane-anchor component SDH4
Identifier: 2.3.6.1.4
Parent bin: Cellular respiration > tricarboxylic acid cycle > succinate dehydrogenase complex > components
